Glucocorticoid receptor pathway
Organism: Danio rerio. WikiPathways WP2880.
This pathway was inferred from Homo sapiens pathway WP2880.gpml (WP2880_r141771) with a 82.0% conversion rate.
Classified as: glucocorticoid signaling pathway; signaling pathway

The glucocorticoid receptor (GR, a.k.a. NR3C1) is a nuclear receptor that is activated upon binding of cortisol or glucocorticoids. It mainly regulates gene expression of several groups of genes in two ways. It can stimulate anti-inflammatory genes, or inhibit the transcription of pro-inflammatory genes.

Steps of the pathway:
- GR ligand leads to nr3c1:hsp90aa1.2:ptges3a complex
- nr3c1:hsp90aa1.2:ptges3a complex leads to nr3c1:Ligand complex + (hsp90aa1.2, ptges3a)
- nr3c1:Ligand complex leads to 2xnr3c1:2xLigand complex
- 2xnr3c1:2xLigand complex inhibits NFKB2 [nucleus]
- 2xnr3c1:2xLigand complex inhibits jun [nucleus]
- 2xnr3c1:2xLigand complex leads to nGRE (2xnr3c1:2xLigand complex)
- 2xnr3c1:2xLigand complex leads to GRE (2xnr3c1:2xLigand complex)
- nGRE [nucleus] -- Genes [nucleus]
- GRE [nucleus] -- Genes [nucleus]

Also drawn, without a connecting line: (edn2, rgs2, cdc42ep3, fgd4b, epb41l4b, ppp1r14c, tgfbr3, ankrd1a, SEC14L1 (si:dkey-237i9.1), dner, cpeb4a, AKAP13, pou5f3); (CCL20, alox5ap, TSC22D3 (si:ch211-220e11.3), THBD); (CABZ01088484.1, angptl4, etnk2, b3gnt5a); (bhlhe40, arl8, ackr3b, enc1, zic2a, plk2a); (SPINK13, prrg4, GPR115, gpr153, lrrc8aa, srgn, dnajc15, abhd2b, SDPR, TNS4); (sertad2b, cul1b, fgfbp1b, SERPINB9); (slc26a2, SCNN1A, slc19a2, STOM, MT1IP); (nav3, AMIGO2, ktn1, nmnat1-rbp7a); (nr1h5, nr1i2, rxrab); (il11b, ccl35.1, ptgs2a, pde4ba); (SNAI2, birc2, spry1, gadd45bb, cdkn1cb, tnfaip3, mfge8a, S100P)

Gene products (60): jun, nr3c1, nfkb2, hsp90aa1.2, ptges3a, bhlhe40, nav3, il11b, sertad2b, arl8, ackr3b, cul1b, fgfbp1b, ktn1, ccl35.1, enc1, ptgs2a, zic2a, nmnat1-rbp7a, pde4ba, plk2a, edn2, CABZ01088484.1, rgs2, alox5ap, si:ch211-220e11.3, cdc42ep3, snai2, birc2, spry1, gadd45bb, prrg4, fgd4b, slc26a2, epb41l4b, ppp1r14c, gpr153, tgfbr3, angptl4, lrrc8aa, ankrd1a, thbd, cdkn1cb, slc19a2, tnfaip3, srgn, stom, si:dkey-237i9.1, dnajc15, dner, mfge8a, abhd2b, cpeb4a, etnk2, b3gnt5a, pou5f3, s100p, nr1h5, nr1i2, rxrab

Small molecules: GR ligand (CHEBI:63562), Ligand (CHEBI:63562)

Diagram labels: TATA box; GR inhibitory target genes; GR stimulatory target genes; Growth and apoptosis; Other; Signal transduction; Inflammation; Nuclear receptors; Metabolism; Transport
Notes on components:
- jun: jun proto-oncogene
- nr3c1: nuclear receptor subfamily 3, group C, member 1 (glucocorticoid receptor)
- NFKB2: nuclear factor of kappa light polypeptide gene enhancer in B-cells 2 (p49/p100)
- hsp90aa1.2: heat shock protein 90kDa alpha (cytosolic), class A member 1
- ptges3a: prostaglandin E synthase 3 (cytosolic)
- bhlhe40: basic helix-loop-helix family, member e40
- nav3: neuron navigator 3
- il11b: interleukin 11
- AMIGO2: adhesion molecule with Ig-like domain 2
- sertad2b: SERTA domain containing 2
- arl8: ADP-ribosylation factor-like 5B
- ackr3b: atypical chemokine receptor 3
- fgfbp1b: fibroblast growth factor binding protein 1
- ktn1: kinectin 1 (kinesin receptor)
- SERPINB9: serpin peptidase inhibitor, clade B (ovalbumin), member 9
- ccl35.1: chemokine (C-C motif) ligand 2
- enc1: ectodermal-neural cortex 1 (with BTB domain)
- ptgs2a: prostaglandin-endoperoxide synthase 2 (prostaglandin G/H synthase and cyclooxygenase)
- zic2a: Zic family member 2
- nmnat1-rbp7a: peripheral myelin protein 2
- pde4ba: phosphodiesterase 4B, cAMP-specific
- plk2a: polo-like kinase 2
- CCL20: chemokine (C-C motif) ligand 20
- CABZ01088484.1: maltase-glucoamylase
- rgs2: regulator of G-protein signaling 2
- alox5ap: arachidonate 5-lipoxygenase-activating protein
- TSC22D3 (si:ch211-220e11.3): TSC22 domain family, member 3
- cdc42ep3: CDC42 effector protein (Rho GTPase binding) 3
- SNAI2: snail family zinc finger 2
- birc2: baculoviral IAP repeat containing 3
- SPINK13: serine peptidase inhibitor, Kazal type 13 (putative)
- spry1: sprouty homolog 1, antagonist of FGF signaling (Drosophila)
- gadd45bb: growth arrest and DNA-damage-inducible, beta
- prrg4: proline rich Gla (G-carboxyglutamic acid) 4 (transmembrane)
- fgd4b: FYVE, RhoGEF and PH domain containing 4
- slc26a2: solute carrier family 26 (anion exchanger), member 2
- epb41l4b: erythrocyte membrane protein band 4.1 like 4B
- GPR115: adhesion G protein-coupled receptor F4
- ppp1r14c: protein phosphatase 1, regulatory (inhibitor) subunit 14C
- birc2: baculoviral IAP repeat containing 2
- gpr153: G protein-coupled receptor 153
- tgfbr3: transforming growth factor, beta receptor III
- angptl4: angiopoietin-like 4
- lrrc8aa: leucine rich repeat containing 8 family, member A
- ankrd1a: ankyrin repeat domain 1 (cardiac muscle)
- THBD: thrombomodulin
- cdkn1cb: cyclin-dependent kinase inhibitor 1C (p57, Kip2)
- SCNN1A: sodium channel, non voltage gated 1 alpha subunit
- slc19a2: solute carrier family 19 (thiamine transporter), member 2
- tnfaip3: tumor necrosis factor, alpha-induced protein 3
- SEC14L1 (si:dkey-237i9.1): SEC14-like 1 (S. cerevisiae)
- dnajc15: DnaJ (Hsp40) homolog, subfamily C, member 15
- dner: delta/notch-like EGF repeat containing
- mfge8a: milk fat globule-EGF factor 8 protein
- abhd2b: abhydrolase domain containing 2
- cpeb4a: cytoplasmic polyadenylation element binding protein 4
- SDPR: serum deprivation response
- MT1IP: metallothionein 1I, pseudogene
- etnk2: ethanolamine kinase 2
- b3gnt5a: UDP-GlcNAc:betaGal beta-1,3-N-acetylglucosaminyltransferase 5
- AKAP13: A kinase (PRKA) anchor protein 13
- pou5f3: POU class 5 homeobox 1
- S100P: S100 calcium binding protein P
- nr1h5: nuclear receptor subfamily 1, group I, member 3
- nr1i2: nuclear receptor subfamily 1, group I, member 2
- rxrab: retinoid X receptor, alpha
Literature for components:
- nr3c1: PMID 12573484
- nr3c1: PMID 12573484, 15541765
- nr1h5: PMID 12573484
- nr1i2: PMID 12573484
- rxrab: PMID 15610735, 11803135, 12573484
References:
- Nilsson S et al. . PMID 21124311
- Echchgadda I et al. (2004) Dehydroepiandrosterone sulfotransferase is a target for transcriptional induction by the vitamin D receptor. Mol Pharmacol. PMID 14978251
- Krogsdam AM et al. (2002) Nuclear receptor corepressor-dependent repression of peroxisome-proliferator-activated receptor delta-mediated transactivation. Biochem J. PMID 11903058
- Li AC et al. . PMID 15489539
- Maglich JM et al. (2003) Identification of a novel human constitutive androstane receptor (CAR) agonist and its use in the identification of CAR target genes. J Biol Chem. PMID 12611900
- Hashimoto K et al. . PMID 21908933
- Smoak KA et al. (2004) Mechanisms of glucocorticoid receptor signaling during inflammation. Mech Ageing Dev. PMID 15541765
- Gadaleta RM et al. (2010) Bile acids and their nuclear receptor FXR: Relevance for hepatobiliary and gastrointestinal disease. Biochim Biophys Acta. PMID 20399894
- Mandard S et al. (2004) Peroxisome proliferator-activated receptor alpha target genes. Cell Mol Life Sci. PMID 14999402
- Vezina CM et al. (2004) Subchronic exposure to TCDD, PeCDF, PCB126, and PCB153: effect on hepatic gene expression. Environ Health Perspect. PMID 15598615
- Marchand A et al. (2005) 2,3,7,8-Tetrachlorodibenzo-p-dioxin induces insulin-like growth factor binding protein-1 gene expression and counteracts the negative effect of insulin. Mol Pharmacol. PMID 15496506
- Jeon MS et al. (2000) The murine IL-2 promoter contains distal regulatory elements responsive to the Ah receptor, a member of the evolutionarily conserved bHLH-PAS transcription factor family. J Immunol. PMID 11120824
- Drocourt L et al. (2002) Expression of CYP3A4, CYP2B6, and CYP2C9 is regulated by the vitamin D receptor pathway in primary human hepatocytes. J Biol Chem. PMID 11991950
- Pavek P et al. (2008) Xenobiotic-induced transcriptional regulation of xenobiotic metabolizing enzymes of the cytochrome P450 superfamily in human extrahepatic tissues. Curr Drug Metab. PMID 18288955
- Cai Y et al. (2002) The role of hepatocyte RXR alpha in xenobiotic-sensing nuclear receptor-mediated pathways. Eur J Pharm Sci. PMID 11803135
- Lindsey S et al. . PMID 21226706
- Weiss C et al. (2008) TCDD deregulates contact inhibition in rat liver oval cells via Ah receptor, JunD and cyclin A. Oncogene. PMID 17952121
- Weiss C et al. (2005) TCDD induces c-jun expression via a novel Ah (dioxin) receptor-mediated p38-MAPK-dependent pathway. Oncogene. PMID 15897893
- Han S et al. (2009) Mechanism of vitamin D receptor inhibition of cholesterol 7alpha-hydroxylase gene transcription in human hepatocytes. Drug Metab Dispos. PMID 19106115
- . PMID 12573484
- Wang JC et al. . PMID 15501915
- Sugatani J et al. . PMID 11343253
- Tachibana K et al. . PMID 16197558
- . PMID 15340055
- Bock KW . PMID 21420387
- Timsit YE et al. (2007) CAR and PXR: the xenobiotic-sensing receptors. Steroids. PMID 17284330
- Willson TM et al. (2002) PXR, CAR and drug metabolism. Nat Rev Drug Discov. PMID 12120277
- Hariparsad N et al. (2009) Identification of pregnane-X receptor target genes and coactivator and corepressor binding to promoter elements in human hepatocytes. Nucleic Acids Res. PMID 19129222
- Handschin C et al. . PMID 15581595
- Rowlands JC et al. (1997) Aryl hydrocarbon receptor-mediated signal transduction. Crit Rev Toxicol. PMID 9099515
- Mimura J et al. (2003) Functional role of AhR in the expression of toxic effects by TCDD. Biochim Biophys Acta. PMID 12573486
- Rochette-Egly C et al. (2009) Dynamic and combinatorial control of gene expression by nuclear retinoic acid receptors (RARs). Nucl Recept Signal. PMID 19471584
- Gao H et al. (2008) Genome-wide identification of estrogen receptor alpha-binding sites in mouse liver. Mol Endocrinol. PMID 17901129
- Fijten RR et al. (2013) Pathways for ligand activated nuclear receptors to unravel the genomic responses induced by hepatotoxicants. Curr Drug Metab. PMID 24261707
- Rodríguez-Sosa M et al. . PMID 16289099
- Le Vee M et al. (2010) Involvement of aryl hydrocarbon receptor in basal and 2,3,7,8-tetrachlorodibenzo-p-dioxin-induced expression of target genes in primary human hepatocytes. Toxicol In Vitro. PMID 20619336
- Köhle C et al. (2007) Coordinate regulation of Phase I and II xenobiotic metabolisms by the Ah receptor and Nrf2. Biochem Pharmacol. PMID 17266942
- Pascussi JM et al. (2003) The expression of CYP2B6, CYP2C9 and CYP3A4 genes: a tangle of networks of nuclear and steroid receptors. Biochim Biophys Acta. PMID 12573484
- Handschin C et al. (2005) Regulatory network of lipid-sensing nuclear receptors: roles for CAR, PXR, LXR, and FXR. Arch Biochem Biophys. PMID 15581595
- Echchgadda I et al. (2007) The xenobiotic-sensing nuclear receptors pregnane X receptor, constitutive androstane receptor, and orphan nuclear receptor hepatocyte nuclear factor 4alpha in the regulation of human steroid-/bile acid-sulfotransferase. Mol Endocrinol. PMID 17595319
- Maglich JM et al. (2004) The nuclear receptor CAR is a regulator of thyroid hormone metabolism during caloric restriction. J Biol Chem. PMID 15004031
- Hockley SL et al. (2007) AHR- and DNA-damage-mediated gene expression responses induced by benzo(a)pyrene in human cell lines. Chem Res Toxicol. PMID 17944540
- Xu RX et al. (2004) A structural basis for constitutive activity in the human CAR/RXRalpha heterodimer. Mol Cell. PMID 15610735
- Haarmann-Stemmann T et al. (2009) Growth factors, cytokines and their receptors as downstream targets of arylhydrocarbon receptor (AhR) signaling pathways. Biochem Pharmacol. PMID 18848820